Organism: Mycobacterium nonchromogenicum. Proteins placed by automatic annotation (unreviewed entries).

Sub-pathway: chorismate from D-erythrose 4-phosphate and phosphoenolpyruvate
Step 1 of 7: 3-deoxy-7-phosphoheptulonate synthase (EC 2.5.1.54). Genes: AWC18_15285 (A0A1X1Z644)
  D-erythrose 4-phosphate + phosphoenolpyruvate + H2O = 7-phospho-2-dehydro-3-deoxy-D-arabino-heptonate + phosphate [RHEA:14717]
Step 2 of 7: 3-dehydroquinate synthase (EC 4.2.3.4). Genes: aroB (AWC18_05405, A0A1X1ZIA2)
  7-phospho-2-dehydro-3-deoxy-D-arabino-heptonate = 3-dehydroquinate + phosphate [RHEA:21968]
Step 3 of 7: 3-dehydroquinate dehydratase (EC 4.2.1.10). Genes: aroQ (AWC18_05410, A0A1X1ZHY3)
  3-dehydroquinate = 3-dehydroshikimate + H2O [RHEA:21096]
Step 5 of 7: shikimate kinase (EC 2.7.1.71). Genes: aroK (AWC18_05400, A0A1X1ZI39)
  shikimate + ATP = 3-phosphoshikimate + ADP + H(+) [RHEA:13121]
Step 6 of 7: 3-phosphoshikimate 1-carboxyvinyltransferase (EC 2.5.1.19). Genes: aroA (AWC18_04650, A0A1X1ZK68)
  3-phosphoshikimate + phosphoenolpyruvate = 5-O-(1-carboxyvinyl)-3-phosphoshikimate + phosphate [RHEA:21256]
Step 7 of 7: chorismate synthase (EC 4.2.3.5). Genes: aroC (AWC18_05395, A0A1X1ZIS8)
  5-O-(1-carboxyvinyl)-3-phosphoshikimate = chorismate + phosphate [RHEA:21020]

Pathway: chorismate biosynthesis (metabolic intermediate biosynthesis) in Mycobacterium nonchromogenicum.
